Histidine metabolism - Mycolicibacterium holsaticum
KEGG pathway mhol00340
Organism: Mycolicibacterium holsaticum (Prokaryotes > Bacteria > Actinomycetota > Mycolicibacterium)
The steps and any description are KEGG's general ones. This genome's genes are matched to them by orthology.
Class: Metabolism > Amino acid metabolism

Histidine biosynthesis, PRPP => histidine (module M00026, complete in this genome):
(1) 5-Phospho-alpha-D-ribose 1-diphosphate <=> 1-(5-Phospho-D-ribosyl)-ATP. 1-(5-Phospho-D-ribosyl)-ATP + Diphosphate <=> ATP + 5-Phospho-alpha-D-ribose 1-diphosphate (R01071, EC 2.4.2.17). Catalysed by ATP phosphoribosyltransferase: hisG (K3U96_11425).
(2) 1-(5-Phospho-D-ribosyl)-ATP => Phosphoribosyl-AMP. 1-(5-Phospho-D-ribosyl)-ATP + H2O <=> Phosphoribosyl-AMP + Diphosphate (R04035, EC 3.6.1.31). Catalysed by phosphoribosyl-ATP pyrophosphohydrolase: K3U96_11420.
(3) Phosphoribosyl-AMP => 5-(5-Phospho-D-ribosylaminoformimino)-1-(5-phosphoribosyl)-imidazole-4-carboxamide. Phosphoribosyl-AMP + H2O <=> 5-(5-Phospho-D-ribosylaminoformimino)-1-(5-phosphoribosyl)-imidazole-4-carboxamide (R04037, EC 3.5.4.19). Catalysed by phosphoribosyl-AMP cyclohydrolase: hisI (K3U96_13770).
(4) 5-(5-Phospho-D-ribosylaminoformimino)-1-(5-phosphoribosyl)-imidazole-4-carboxamide <=> N-(5'-Phospho-D-1'-ribulosylformimino)-5-amino-1-(5''-phospho-D-ribosyl)-4-imidazolecarboxamide (R04640, EC 5.3.1.16). Catalysed by phosphoribosyl isomerase A: priA (K3U96_13785).
(5) N-(5'-Phospho-D-1'-ribulosylformimino)-5-amino-1-(5''-phospho-D-ribosyl)-4-imidazolecarboxamide => D-erythro-1-(Imidazol-4-yl)glycerol 3-phosphate. N-(5'-Phospho-D-1'-ribulosylformimino)-5-amino-1-(5''-phospho-D-ribosyl)-4-imidazolecarboxamide + L-Glutamine <=> D-erythro-1-(Imidazol-4-yl)glycerol 3-phosphate + 1-(5'-Phosphoribosyl)-5-amino-4-imidazolecarboxamide + L-Glutamate (R04558, EC 4.3.2.10). Catalysed by imidazole glycerol-phosphate synthase subunit HisF: hisF (K3U96_13775); imidazole glycerol-phosphate synthase subunit HisH: hisH (K3U96_13790).
(6) D-erythro-1-(Imidazol-4-yl)glycerol 3-phosphate => 3-(Imidazol-4-yl)-2-oxopropyl phosphate. D-erythro-1-(Imidazol-4-yl)glycerol 3-phosphate <=> 3-(Imidazol-4-yl)-2-oxopropyl phosphate + H2O (R03457, EC 4.2.1.19). Catalysed by imidazoleglycerol-phosphate dehydratase: hisB (K3U96_13795).
(7) 3-(Imidazol-4-yl)-2-oxopropyl phosphate <=> L-Histidinol phosphate. L-Histidinol phosphate + 2-Oxoglutarate <=> 3-(Imidazol-4-yl)-2-oxopropyl phosphate + L-Glutamate (R03243, EC 2.6.1.9). Catalysed by histidinol-phosphate aminotransferase: K3U96_20905, hisC (K3U96_01780), cobC (K3U96_10740), K3U96_13800.
(8) L-Histidinol phosphate => L-Histidinol. L-Histidinol phosphate + H2O <=> L-Histidinol + Orthophosphate (R03013, EC 3.1.3.15). Catalysed by histidinol-phosphatase: hisN (K3U96_18435).
(9) L-Histidinol => L-Histidinal. L-Histidinol + NAD+ <=> L-Histidinal + NADH + H+ (R03012, EC 1.1.1.23). Catalysed by histidinol dehydrogenase: hisD (K3U96_13805).
(10) L-Histidinal => L-Histidine. L-Histidinal + H2O + NAD+ <=> L-Histidine + NADH + H+ (R01163, EC 1.1.1.23). Catalysed by histidinol dehydrogenase: hisD.

Ergothioneine biosynthesis, bacteria, histidine => ergothioneine (module M01062, complete in this genome):
(1) L-Glutamate + L-Cysteine => gamma-L-Glutamyl-L-cysteine. ATP + L-Glutamate + L-Cysteine <=> ADP + Orthophosphate + gamma-L-Glutamyl-L-cysteine (R00894, EC 6.3.2.2). Catalysed by glutamate---cysteine ligase: egtA (K3U96_02210).
(2) New starting compound: L-Histidine => Hercynine. L-Histidine + 3 S-Adenosyl-L-methionine + H+ <=> Hercynine + 3 S-Adenosyl-L-homocysteine (R01169, EC 2.1.1.44). Catalysed by L-histidine Nalpha-methyltransferase: egtD (K3U96_02225).
(3) gamma-L-Glutamyl-L-cysteine + Hercynine => gamma-L-Glutamyl-S-(hercyn-2-yl)-L-cysteine S-oxide. Hercynine + gamma-L-Glutamyl-L-cysteine + Oxygen <=> gamma-L-Glutamyl-S-(hercyn-2-yl)-L-cysteine S-oxide + H2O (R11013, EC 1.14.99.50). Catalysed by gamma-glutamyl hercynylcysteine S-oxide synthase: egtB (K3U96_02215).
(4) gamma-L-Glutamyl-S-(hercyn-2-yl)-L-cysteine S-oxide => S-(Hercyn-2-yl)-L-cysteine S-oxide. gamma-L-Glutamyl-S-(hercyn-2-yl)-L-cysteine S-oxide + H2O <=> S-(Hercyn-2-yl)-L-cysteine S-oxide + L-Glutamate (R11021, EC 3.5.1.118). Catalysed by gamma-glutamyl hercynylcysteine S-oxide hydrolase: egtC (K3U96_02220).
(5) S-(Hercyn-2-yl)-L-cysteine S-oxide => Ergothioneine. S-(Hercyn-2-yl)-L-cysteine S-oxide + Reduced acceptor <=> Ergothioneine + Pyruvate + Ammonia + Acceptor (R11023, EC 4.4.1.36). Catalysed by hercynylcysteine S-oxide lyase: egtE (K3U96_02230).

Further reactions:
Imidazole-4-acetaldehyde => Imidazole-4-acetate. Imidazole-4-acetaldehyde + NAD+ + H2O <=> Imidazole-4-acetate + NADH + H+ (R04065, EC 1.2.1.3). Catalysed by aldehyde dehydrogenase (NAD+): K3U96_24795, K3U96_24940, K3U96_25205, K3U96_25380, K3U96_26020, K3U96_26455, K3U96_03750, K3U96_04635, K3U96_08130, K3U96_08185, K3U96_08690, K3U96_10285, K3U96_13005, K3U96_16570, K3U96_16820, K3U96_17815.
N-Methylhistamine => Methylimidazole acetaldehyde. N-Methylhistamine + H2O + Oxygen <=> Methylimidazole acetaldehyde + Ammonia + Hydrogen peroxide (R04674, EC 1.4.3.4). Catalysed by monoamine oxidase: K3U96_01240, K3U96_18645.

Compounds on the reference map, across all species:
L-Glutamate; 2-Oxoglutarate; L-Aspartate; 5-Phospho-alpha-D-ribose 1-diphosphate; L-Histidine; Carnosine; Histamine; N-Formimino-L-glutamate; Urocanate; L-Histidinol; N-Formyl-L-aspartate; N-Formyl-L-glutamate; L-Histidinol phosphate; N(pi)-Methyl-L-histidine; beta-Alanyl-N(pi)-methyl-L-histidine; 3-(Imidazol-4-yl)-2-oxopropyl phosphate; L-Histidinal; 1-(5-Phospho-D-ribosyl)-ATP; Phosphoribosyl-AMP; Imidazole-4-acetate; Imidazol-5-yl-pyruvate; N-Formimino-L-aspartate; 4-Imidazolone-5-propanoate; 1-(5-Phosphoribosyl)imidazole-4-acetate; D-erythro-1-(Imidazol-4-yl)glycerol 3-phosphate; 1-(5'-Phosphoribosyl)-5-amino-4-imidazolecarboxamide; 5-(5-Phospho-D-ribosylaminoformimino)-1-(5-phosphoribosyl)-imidazole-4-carboxamide; N-(5'-Phospho-D-1'-ribulosylformimino)-5-amino-1-(5''-phospho-D-ribosyl)-4-imidazolecarboxamide; N-Methylhistamine; Imidazole-4-acetaldehyde; (1-Ribosylimidazole)-4-acetate; 4-Imidazolone-5-acetate; 4-(beta-Acetylaminoethyl)imidazole; Hydantoin-5-propionate; Imidazole lactate; Ergothioneine; Thiourocanic acid; 4-Oxoglutaramate; Hercynine; Methylimidazole acetaldehyde; Methylimidazoleacetic acid; N-Carbamyl-L-glutamate; Isoglutamine; Formylisoglutamine; Dihydrourocanate; S-(Hercyn-2-yl)-L-cysteine S-oxide; gamma-L-Glutamyl-S-(hercyn-2-yl)-L-cysteine S-oxide

Modules complete in this genome:
Histidine biosynthesis, PRPP => histidine (M00026)
Ergothioneine biosynthesis, bacteria, histidine => ergothioneine (M01062)

Related pathways:
Pentose phosphate pathway; Purine metabolism; Alanine, aspartate and glutamate metabolism
